Pathway: Purine metabolism - Meiothermus taiwanensis
KEGG pathway mtai00230
Organism: Meiothermus taiwanensis (Prokaryotes > Bacteria > Deinococcota > Meiothermus)
Genes are placed on KEGG's reference pathway by orthology. The organism may not use every step.
Class: Metabolism > Nucleotide metabolism

De novo purine biosynthesis, PRPP + glutamine => IMP (module M00048, complete in this genome):
Step 1: 5-Phospho-alpha-D-ribose 1-diphosphate + L-Glutamine => 5-Phosphoribosylamine. 5-Phosphoribosylamine + Diphosphate + L-Glutamate <=> L-Glutamine + 5-Phospho-alpha-D-ribose 1-diphosphate + H2O (R01072, EC 2.4.2.14). Catalysed by amidophosphoribosyltransferase: Mtai_v1c07680.
Step 2: 5-Phosphoribosylamine => 5'-Phosphoribosylglycinamide. ATP + 5-Phosphoribosylamine + Glycine <=> ADP + Orthophosphate + 5'-Phosphoribosylglycinamide (R04144, EC 6.3.4.13). Catalysed by phosphoribosylamine---glycine ligase: Mtai_v1c00930.
Step 3: 5'-Phosphoribosylglycinamide => 5'-Phosphoribosyl-N-formylglycinamide. 10-Formyltetrahydrofolate + 5'-Phosphoribosylglycinamide <=> Tetrahydrofolate + 5'-Phosphoribosyl-N-formylglycinamide (R04325, EC 2.1.2.2). Catalysed by phosphoribosylglycinamide formyltransferase 1: Mtai_v1c00920.
Step 4: 5'-Phosphoribosyl-N-formylglycinamide => 2-(Formamido)-N1-(5'-phosphoribosyl)acetamidine. ATP + 5'-Phosphoribosyl-N-formylglycinamide + L-Glutamine + H2O <=> ADP + Orthophosphate + 2-(Formamido)-N1-(5'-phosphoribosyl)acetamidine + L-Glutamate (R04463, EC 6.3.5.3). Catalysed by phosphoribosylformylglycinamidine synthase subunit PurS: purL (Mtai_v1c07720); phosphoribosylformylglycinamidine synthase subunit PurQ / glutaminase: purL (Mtai_v1c07710); phosphoribosylformylglycinamidine synthase subunit PurL: purL (Mtai_v1c07690).
Step 5: 2-(Formamido)-N1-(5'-phosphoribosyl)acetamidine => Aminoimidazole ribotide. ATP + 2-(Formamido)-N1-(5'-phosphoribosyl)acetamidine <=> ADP + Orthophosphate + Aminoimidazole ribotide (R04208, EC 6.3.3.1). Catalysed by phosphoribosylformylglycinamidine cyclo-ligase: Mtai_v1c00470.
Step 6: Aminoimidazole ribotide => 5-Carboxyamino-1-(5-phospho-D-ribosyl)imidazole. ATP + Aminoimidazole ribotide + HCO3- <=> ADP + Orthophosphate + 5-Carboxyamino-1-(5-phospho-D-ribosyl)imidazole (R07404, EC 6.3.4.18). Catalysed by 5-(carboxyamino)imidazole ribonucleotide synthase: Mtai_v1c17870.
Step 7: 5-Carboxyamino-1-(5-phospho-D-ribosyl)imidazole <=> 1-(5-Phospho-D-ribosyl)-5-amino-4-imidazolecarboxylate (R07405, EC 5.4.99.18). Catalysed by 5-(carboxyamino)imidazole ribonucleotide mutase: Mtai_v1c17880.
Step 8: 1-(5-Phospho-D-ribosyl)-5-amino-4-imidazolecarboxylate <=> 1-(5'-Phosphoribosyl)-5-amino-4-(N-succinocarboxamide)-imidazole. ATP + 1-(5-Phospho-D-ribosyl)-5-amino-4-imidazolecarboxylate + L-Aspartate <=> ADP + Orthophosphate + 1-(5'-Phosphoribosyl)-5-amino-4-(N-succinocarboxamide)-imidazole (R04591, EC 6.3.2.6). Catalysed by phosphoribosylaminoimidazole-succinocarboxamide synthase: purC (Mtai_v1c07730).
Step 9: 1-(5'-Phosphoribosyl)-5-amino-4-(N-succinocarboxamide)-imidazole <=> 1-(5'-Phosphoribosyl)-5-amino-4-imidazolecarboxamide. 1-(5'-Phosphoribosyl)-5-amino-4-(N-succinocarboxamide)-imidazole <=> Fumarate + 1-(5'-Phosphoribosyl)-5-amino-4-imidazolecarboxamide (R04559, EC 4.3.2.2). Catalysed by adenylosuccinate lyase: Mtai_v1c07740.
Step 10: 1-(5'-Phosphoribosyl)-5-amino-4-imidazolecarboxamide => 1-(5'-Phosphoribosyl)-5-formamido-4-imidazolecarboxamide. 10-Formyltetrahydrofolate + 1-(5'-Phosphoribosyl)-5-amino-4-imidazolecarboxamide <=> Tetrahydrofolate + 1-(5'-Phosphoribosyl)-5-formamido-4-imidazolecarboxamide (R04560, EC 2.1.2.3). Catalysed by phosphoribosylaminoimidazolecarboxamide formyltransferase / IMP cyclohydrolase: Mtai_v1c10260.
Step 11: 1-(5'-Phosphoribosyl)-5-formamido-4-imidazolecarboxamide <=> IMP. IMP + H2O <=> 1-(5'-Phosphoribosyl)-5-formamido-4-imidazolecarboxamide (R01127, EC 3.5.4.10). Catalysed by phosphoribosylaminoimidazolecarboxamide formyltransferase / IMP cyclohydrolase: Mtai_v1c10260.

Adenine ribonucleotide degradation, AMP => Urate (module M00958, complete in this genome):
Step 1: AMP => IMP. Reaction R00181. No gene is listed for this step.
Step 2: IMP => Inosine. IMP + H2O <=> Inosine + Orthophosphate (R01126, EC 3.1.3.5). Catalysed by 5'/3'-nucleotidase: Mtai_v1c17170, Mtai_v1c18420; 5'-nucleotidase / UDP-sugar diphosphatase: Mtai_v1c22520.
Step 3: From the substrate of step 1: AMP => Adenosine. AMP + H2O <=> Adenosine + Orthophosphate (R00183, EC 3.1.3.5). Catalysed by 5'/3'-nucleotidase: Mtai_v1c17170, Mtai_v1c18420; 5'-nucleotidase / UDP-sugar diphosphatase: Mtai_v1c22520.
Step 4: Adenosine => Inosine. Adenosine + H2O <=> Inosine + Ammonia (R01560, EC 3.5.4.4). Catalysed by purine-nucleoside/S-methyl-5'-thioadenosine phosphorylase / adenosine deaminase: Mtai_v1c06980.
Step 5: Inosine <=> Hypoxanthine. Inosine + Orthophosphate <=> Hypoxanthine + alpha-D-Ribose 1-phosphate (R01863, EC 2.4.2.1). Catalysed by purine-nucleoside phosphorylase: Mtai_v1c12550; purine-nucleoside phosphorylase: Mtai_v1c01610; purine-nucleoside/S-methyl-5'-thioadenosine phosphorylase / adenosine deaminase: Mtai_v1c06980.
Step 6: Hypoxanthine => Xanthine. Hypoxanthine + NAD+ + H2O <=> Xanthine + NADH + H+ (R01768, EC 1.17.1.4). Catalysed by xanthine dehydrogenase small subunit: Mtai_v1c15180; xanthine dehydrogenase large subunit: Mtai_v1c15170.
Step 7: Xanthine => Urate. Xanthine + NAD+ + H2O <=> Urate + NADH + H+ (R02103, EC 1.17.1.4). Catalysed by xanthine dehydrogenase small subunit: Mtai_v1c15180; xanthine dehydrogenase large subunit: Mtai_v1c15170.

Guanine ribonucleotide biosynthesis, IMP => GDP,GTP (module M00050, complete in this genome):
Step 1: IMP => Xanthosine 5'-phosphate. IMP + NAD+ + H2O <=> Xanthosine 5'-phosphate + NADH + H+ (R01130, EC 1.1.1.205). Catalysed by IMP dehydrogenase: Mtai_v1c22070.
Step 2: Xanthosine 5'-phosphate => GMP. ATP + Xanthosine 5'-phosphate + Ammonia <=> AMP + Diphosphate + GMP (R01230, EC 6.3.5.2). Catalysed by GMP synthase (glutamine-hydrolysing): Mtai_v1c10310. Alternatively: ATP + Xanthosine 5'-phosphate + L-Glutamine + H2O <=> AMP + Diphosphate + GMP + L-Glutamate (R01231, EC 6.3.5.2). Catalysed by GMP synthase (glutamine-hydrolysing): Mtai_v1c10310.
Step 3: GMP <=> GDP. ATP + GMP <=> ADP + GDP (R00332, EC 2.7.4.8). Catalysed by guanylate kinase: Mtai_v1c08910.
Step 4: GDP <=> GTP. ATP + GDP <=> ADP + GTP (R00330, EC 2.7.4.6). Catalysed by nucleoside-diphosphate kinase: Mtai_v1c26580.

Adenine ribonucleotide biosynthesis, IMP => ADP,ATP (module M00049, complete in this genome):
Step 1: IMP => N6-(1,2-Dicarboxyethyl)-AMP. GTP + IMP + L-Aspartate <=> GDP + Orthophosphate + N6-(1,2-Dicarboxyethyl)-AMP (R01135, EC 6.3.4.4). Catalysed by adenylosuccinate synthase: Mtai_v1c25260.
Step 2: N6-(1,2-Dicarboxyethyl)-AMP => AMP. N6-(1,2-Dicarboxyethyl)-AMP <=> Fumarate + AMP (R01083, EC 4.3.2.2). Catalysed by adenylosuccinate lyase: Mtai_v1c07740.
Step 3: AMP <=> ADP. ATP + AMP <=> 2 ADP (R00127, EC 2.7.4.3). Catalysed by adenylate kinase: Mtai_v1c05390.
Step 4: ADP <=> ATP. ATP + NDP <=> ADP + Nucleoside triphosphate (R00331, EC 2.7.4.6). Catalysed by nucleoside-diphosphate kinase: Mtai_v1c26580.

Deoxyribonucleotide biosynthesis, ADP/GDP/CDP/UDP => dATP/dGTP/dCTP/dUTP (module M00053, complete in this genome):
Step 1: ADP => dADP. dADP + Thioredoxin disulfide + H2O <=> Thioredoxin + ADP (R02017, EC 1.17.4.1). Catalysed by ribonucleoside-diphosphate reductase alpha chain: Mtai_v1c08940, Mtai_v1c07200; ribonucleoside-diphosphate reductase beta chain: Mtai_v1c07190.
Step 2: dADP <=> dATP. ATP + dADP <=> ADP + dATP (R01137, EC 2.7.4.6). Catalysed by nucleoside-diphosphate kinase: Mtai_v1c26580.
Step 3: New starting compound: GDP => dGDP. dGDP + Thioredoxin disulfide + H2O <=> GDP + Thioredoxin (R02019, EC 1.17.4.1). Catalysed by ribonucleoside-diphosphate reductase alpha chain: Mtai_v1c08940, Mtai_v1c07200; ribonucleoside-diphosphate reductase beta chain: Mtai_v1c07190.
Step 4: dGDP <=> dGTP. ATP + dGDP <=> ADP + dGTP (R01857, EC 2.7.4.6). Catalysed by nucleoside-diphosphate kinase: Mtai_v1c26580.
Step 5: New starting compound: CDP => dCDP. dCDP + Thioredoxin disulfide + H2O <=> Thioredoxin + CDP (R02024, EC 1.17.4.1). Catalysed by ribonucleoside-diphosphate reductase alpha chain: Mtai_v1c08940, Mtai_v1c07200; ribonucleoside-diphosphate reductase beta chain: Mtai_v1c07190.
Step 6: dCDP => dCTP. ATP + dCDP <=> ADP + dCTP (R02326, EC 2.7.4.6). Catalysed by nucleoside-diphosphate kinase: Mtai_v1c26580.
Step 7: New starting compound: UDP => dUDP. dUDP + Thioredoxin disulfide + H2O <=> Thioredoxin + UDP (R02018, EC 1.17.4.1). Catalysed by ribonucleoside-diphosphate reductase alpha chain: Mtai_v1c08940, Mtai_v1c07200; ribonucleoside-diphosphate reductase beta chain: Mtai_v1c07190.
Step 8: dUDP => dUTP. ATP + dUDP <=> ADP + dUTP (R02331, EC 2.7.4.6). Catalysed by nucleoside-diphosphate kinase: Mtai_v1c26580.

Guanine ribonucleotide degradation, GMP => Urate (module M00959, complete in this genome):
Step 1: GMP => Guanosine. GMP + H2O <=> Guanosine + Orthophosphate (R01227, EC 3.1.3.5). Catalysed by 5'/3'-nucleotidase: Mtai_v1c17170, Mtai_v1c18420; 5'-nucleotidase / UDP-sugar diphosphatase: Mtai_v1c22520.
Step 2: Guanosine <=> Guanine. Guanosine + Orthophosphate <=> Guanine + alpha-D-Ribose 1-phosphate (R02147, EC 2.4.2.1). Catalysed by purine-nucleoside phosphorylase: Mtai_v1c12550; purine-nucleoside phosphorylase: Mtai_v1c01610; purine-nucleoside/S-methyl-5'-thioadenosine phosphorylase / adenosine deaminase: Mtai_v1c06980.
Step 3: Guanine => Xanthine. Guanine + H2O <=> Xanthine + Ammonia (R01676, EC 3.5.4.3). Catalysed by guanine deaminase: Mtai_v1c15090.
Step 4: Xanthine => Urate. Reaction R02103 (Mtai_v1c15180, Mtai_v1c15170), as in step 7 of module M00958.

Purine degradation, xanthine => urea (module M00546, partly present):
Step 1: Xanthine => Urate. Reaction R02103 (Mtai_v1c15180, Mtai_v1c15170), as in step 7 of module M00958.
Step 2: Urate => 5-Hydroxyisourate. Reaction R02106 or R09514. No gene is listed for this step.
Step 3: 5-Hydroxyisourate => 5-Hydroxy-2-oxo-4-ureido-2,5-dihydro-1H-imidazole-5-carboxylate. 5-Hydroxyisourate + H2O <=> 5-Hydroxy-2-oxo-4-ureido-2,5-dihydro-1H-imidazole-5-carboxylate (R06601, EC 3.5.2.17). Catalysed by 5-hydroxyisourate hydrolase: Mtai_v1c15830.
Step 4: 5-Hydroxy-2-oxo-4-ureido-2,5-dihydro-1H-imidazole-5-carboxylate => (S)-Allantoin. 5-Hydroxy-2-oxo-4-ureido-2,5-dihydro-1H-imidazole-5-carboxylate <=> (S)-Allantoin + CO2 (R06604, EC 4.1.1.97). Catalysed by 2-oxo-4-hydroxy-4-carboxy-5-ureidoimidazoline decarboxylase: Mtai_v1c15810.
Step 5: (S)-Allantoin <=> Allantoate. (S)-Allantoin + H2O <=> Allantoate (R02425, EC 3.5.2.5). Catalysed by allantoinase: Mtai_v1c15860.
Step 6: Allantoate <=> Urea. Reaction R02422. No gene is listed for this step.

Further reactions:
- D-Ribose 5-phosphate => 5-Phospho-alpha-D-ribose 1-diphosphate. ATP + D-Ribose 5-phosphate <=> AMP + 5-Phospho-alpha-D-ribose 1-diphosphate (R01049, EC 2.7.6.1). Catalysed by ribose-phosphate pyrophosphokinase: Mtai_v1c07870, Mtai_v1c18960.
- 1-(5'-Phosphoribosyl)-5-amino-4-imidazolecarboxamide <=> 5-Amino-4-imidazolecarboxyamide. 1-(5'-Phosphoribosyl)-5-amino-4-imidazolecarboxamide + Diphosphate <=> 5-Amino-4-imidazolecarboxyamide + 5-Phospho-alpha-D-ribose 1-diphosphate (R04378, EC 2.4.2.7). Catalysed by adenine phosphoribosyltransferase: Mtai_v1c23720, Mtai_v1c23730.
- Adenine => Hypoxanthine. Adenine + H2O <=> Hypoxanthine + Ammonia (R01244, EC 3.5.4.2). Catalysed by adenine deaminase: Mtai_v1c15100.
- Hypoxanthine => IMP. IMP + Diphosphate <=> Hypoxanthine + 5-Phospho-alpha-D-ribose 1-diphosphate (R01132, EC 2.4.2.8). Catalysed by hypoxanthine phosphoribosyltransferase: Mtai_v1c23550.
- Adenine <=> Deoxyadenosine. Deoxyadenosine + Orthophosphate <=> Adenine + 2-Deoxy-D-ribose 1-phosphate (R02557, EC 2.4.2.1). Catalysed by purine-nucleoside phosphorylase: Mtai_v1c12550; purine-nucleoside phosphorylase: Mtai_v1c01610.
- Deoxyadenosine => dAMP. ATP + Deoxyadenosine <=> ADP + dAMP (R02089, EC 2.7.1.76). Catalysed by deoxyadenosine/deoxycytidine kinase: Mtai_v1c05530.
- dAMP <=> dADP. ATP + dAMP <=> ADP + dADP (R01547, EC 2.7.4.3). Catalysed by adenylate kinase: Mtai_v1c05390.
- dAMP <=> Deoxyadenosine. dAMP + H2O <=> Deoxyadenosine + Orthophosphate (R02088, EC 3.1.3.5). Catalysed by 5'/3'-nucleotidase: Mtai_v1c17170, Mtai_v1c18420; 5'-nucleotidase / UDP-sugar diphosphatase: Mtai_v1c22520.
- Deoxyinosine <=> Hypoxanthine. Deoxyinosine + Orthophosphate <=> Hypoxanthine + 2-Deoxy-D-ribose 1-phosphate (R02748, EC 2.4.2.1). Catalysed by purine-nucleoside phosphorylase: Mtai_v1c12550; purine-nucleoside phosphorylase: Mtai_v1c01610.
- AMP <=> Adenine. AMP + Diphosphate <=> Adenine + 5-Phospho-alpha-D-ribose 1-diphosphate (R00190, EC 2.4.2.7). Catalysed by adenine phosphoribosyltransferase: Mtai_v1c23720, Mtai_v1c23730.
- Adenosine <=> Adenine. Adenosine + Orthophosphate <=> Adenine + alpha-D-Ribose 1-phosphate (R01561, EC 2.4.2.1). Catalysed by purine-nucleoside phosphorylase: Mtai_v1c12550; purine-nucleoside phosphorylase: Mtai_v1c01610; purine-nucleoside/S-methyl-5'-thioadenosine phosphorylase / adenosine deaminase: Mtai_v1c06980.
- Xanthine => Xanthosine 5'-phosphate. Xanthosine 5'-phosphate + Diphosphate <=> Xanthine + 5-Phospho-alpha-D-ribose 1-diphosphate (R02142, EC 2.4.2.8). Catalysed by hypoxanthine phosphoribosyltransferase: Mtai_v1c23550.
- Xanthosine 5'-phosphate => Xanthosine. Xanthosine 5'-phosphate + H2O <=> Xanthosine + Orthophosphate (R02719, EC 3.1.3.5). Catalysed by 5'/3'-nucleotidase: Mtai_v1c17170, Mtai_v1c18420; 5'-nucleotidase / UDP-sugar diphosphatase: Mtai_v1c22520.
- Xanthosine <=> Xanthine. Xanthosine + Orthophosphate <=> Xanthine + alpha-D-Ribose 1-phosphate (R02297, EC 2.4.2.1). Catalysed by purine-nucleoside phosphorylase: Mtai_v1c12550; purine-nucleoside phosphorylase: Mtai_v1c01610.
- Allantoate => (S)-Ureidoglycine. Allantoate + H2O <=> (S)-Ureidoglycine + Ammonia + CO2 (R02423, EC 3.5.3.9). Catalysed by allantoate deiminase: Mtai_v1c15850.
- (S)-Ureidoglycine => (S)-Ureidoglycolate. (S)-Ureidoglycine + H2O <=> (S)-Ureidoglycolate + Ammonia (R05554, EC 3.5.3.26). Catalysed by (S)-ureidoglycine aminohydrolase: Mtai_v1c15870.
- (S)-Ureidoglycolate <=> Ammonia + CO2 + Glyoxylate. (S)-Ureidoglycolate + H2O <=> Glyoxylate + 2 Ammonia + CO2 (R00469, EC 3.5.1.116). Catalysed by ureidoglycolate amidohydrolase: Mtai_v1c15880.
- P1,P4-Bis(5'-adenosyl)tetraphosphate => ATP. P1,P4-Bis(5'-adenosyl)tetraphosphate + H2O <=> ATP + AMP (R00184, EC 3.6.1.61). Catalysed by diadenosine hexaphosphate hydrolase (ATP-forming): Mtai_v1c13500.
- Guanine => GMP. GMP + Diphosphate <=> Guanine + 5-Phospho-alpha-D-ribose 1-diphosphate (R01229, EC 2.4.2.8). Catalysed by hypoxanthine phosphoribosyltransferase: Mtai_v1c23550.
- dGTP => dGMP. dGTP + H2O <=> dGMP + Diphosphate (R01855, EC 3.6.1.-). Catalysed by XTP/dITP diphosphohydrolase: Mtai_v1c18380.
- dGMP <=> Deoxyguanosine. dGMP + H2O <=> Deoxyguanosine + Orthophosphate (R01968, EC 3.1.3.5). Catalysed by 5'/3'-nucleotidase: Mtai_v1c17170, Mtai_v1c18420; 5'-nucleotidase / UDP-sugar diphosphatase: Mtai_v1c22520.
- dGMP <=> dGDP. ATP + dGMP <=> ADP + dGDP (R02090, EC 2.7.4.8). Catalysed by guanylate kinase: Mtai_v1c08910.
- N6-Succino-2-amino-2'-deoxyadenylate => dZMP. N6-Succino-2-amino-2'-deoxyadenylate <=> dZMP + Fumarate (R12851, EC 4.3.2.2). Catalysed by adenylosuccinate lyase: Mtai_v1c07740.
- dZMP => dZDP. dZMP + ATP <=> dZDP + ADP (R12852, EC 2.7.4.8). Catalysed by guanylate kinase: Mtai_v1c08910.
- dZDP => dZTP. dZDP + ATP <=> dZTP + ADP (R12853, EC 2.7.4.6). Catalysed by nucleoside-diphosphate kinase: Mtai_v1c26580.
- Deoxyguanosine <=> Guanine. Deoxyguanosine + Orthophosphate <=> Guanine + 2-Deoxy-D-ribose 1-phosphate (R01969, EC 2.4.2.1). Catalysed by purine-nucleoside phosphorylase: Mtai_v1c12550; purine-nucleoside phosphorylase: Mtai_v1c01610.
- dGTP => Deoxyguanosine. dGTP + H2O <=> Deoxyguanosine + Triphosphate (R01856, EC 3.1.5.1). Catalysed by dGTPase: Mtai_v1c06440.
- Guanosine 3'-diphosphate 5'-triphosphate <=> Guanosine 3',5'-bis(diphosphate). Guanosine 3'-diphosphate 5'-triphosphate + H2O <=> Guanosine 3',5'-bis(diphosphate) + Orthophosphate (R03409, EC 3.6.1.11, 3.6.1.40). Catalysed by exopolyphosphatase / guanosine-5'-triphosphate,3'-diphosphate pyrophosphatase: Mtai_v1c17230.
- ITP => IDP. ITP + H2O <=> IDP + Orthophosphate (R00719, EC 3.6.1.73). Catalysed by inosine/xanthosine triphosphatase: Mtai_v1c23210.
- IDP <=> ITP. ATP + IDP <=> ADP + ITP (R00722, EC 2.7.4.6). Catalysed by nucleoside-diphosphate kinase: Mtai_v1c26580.
- ITP => IMP. ITP + H2O <=> IMP + Diphosphate (R00720, EC 3.6.1.66). Catalysed by XTP/dITP diphosphohydrolase: Mtai_v1c18380.
- ADP-ribose => D-Ribose 5-phosphate. ADP-ribose + H2O <=> AMP + D-Ribose 5-phosphate (R01054, EC 3.6.1.13, 3.6.1.-). Catalysed by ADP-ribose diphosphatase: Mtai_v1c19470.
- alpha-D-Ribose 1-phosphate <=> D-Ribose 5-phosphate (R01057, EC 5.4.2.2, 5.4.2.7). Catalysed by phosphoglucomutase: Mtai_v1c09340; phosphopentomutase: Mtai_v1c02460.
- XTP => Xanthosine 5'-phosphate. XTP + H2O <=> Xanthosine 5'-phosphate + Diphosphate (R02720, EC 3.6.1.66). Catalysed by XTP/dITP diphosphohydrolase: Mtai_v1c18380.
- dIDP <=> dITP. ATP + dIDP <=> ADP + dITP (R03530, EC 2.7.4.6). Catalysed by nucleoside-diphosphate kinase: Mtai_v1c26580.
- dITP => 2'-Deoxyinosine 5'-phosphate. dITP + H2O <=> 2'-Deoxyinosine 5'-phosphate + Diphosphate (R03531, EC 3.6.1.66). Catalysed by XTP/dITP diphosphohydrolase: Mtai_v1c18380.
- 2',3'-Cyclic AMP => 3'-AMP. 2',3'-Cyclic AMP + H2O <=> 3'-AMP (R03537, EC 3.1.4.16). Catalysed by 2',3'-cyclic-nucleotide 2'-phosphodiesterase / phosphoenolpyruvate phosphatase: Mtai_v1c15260.
- 3'-AMP => Adenosine. 3'-AMP + H2O <=> Adenosine + Orthophosphate (R01562, EC 3.1.3.6). Catalysed by 5'/3'-nucleotidase: Mtai_v1c17170, Mtai_v1c18420.
- 2',3'-Cyclic GMP => Guanosine 3'-phosphate. 2',3'-Cyclic GMP + H2O <=> Guanosine 3'-phosphate (R05135, EC 3.1.4.16). Catalysed by 2',3'-cyclic-nucleotide 2'-phosphodiesterase / phosphoenolpyruvate phosphatase: Mtai_v1c15260.
- Guanosine 3'-phosphate => Guanosine. Guanosine 3'-phosphate + H2O <=> Guanosine + Orthophosphate (R02148, EC 3.1.3.6). Catalysed by 5'/3'-nucleotidase: Mtai_v1c17170, Mtai_v1c18420.
- Sulfate => Adenylyl sulfate. ATP + Sulfate <=> Diphosphate + Adenylyl sulfate (R00529, EC 2.7.7.4). Catalysed by sulfate adenylyltransferase: Mtai_v1c21800.
- Adenylyl sulfate => 3'-Phosphoadenylyl sulfate. ATP + Adenylyl sulfate <=> ADP + 3'-Phosphoadenylyl sulfate (R00509, EC 2.7.1.25). Catalysed by adenylylsulfate kinase: Mtai_v1c21780.

Modules complete in this genome:
- De novo purine biosynthesis, PRPP + glutamine => IMP (M00048)
- Adenine ribonucleotide biosynthesis, IMP => ADP,ATP (M00049)
- Guanine ribonucleotide biosynthesis, IMP => GDP,GTP (M00050)
- Deoxyribonucleotide biosynthesis, ADP/GDP/CDP/UDP => dATP/dGTP/dCTP/dUTP (M00053)
- PRPP biosynthesis, ribose-5P => PRPP (M00005)
- Guanine ribonucleotide degradation, GMP => Urate (M00959)
- Adenine ribonucleotide degradation, AMP => Urate (M00958)
